Regulon: Lj1g3v1911720 targets (part 3 of 4)
Species: Lotus japonicus
Database: PlantRegMap
Method: promoter scan with the factor's binding motif, no further support

Genes with the motif in their promoter, continued:
Lj1g3v4668140, Lj1g3v4668280, Lj1g3v4680340, Lj1g3v4680350, Lj1g3v4690390, Lj1g3v4690410, Lj1g3v4690430, Lj1g3v4691490, Lj1g3v4691720, Lj1g3v4692810, Lj1g3v4692820, Lj1g3v4692890, Lj1g3v4692900, Lj1g3v4693230, Lj1g3v4693250, Lj1g3v4694320, Lj1g3v4694330, Lj1g3v4694340, Lj1g3v4694350, Lj1g3v4694360, Lj1g3v4694370, Lj1g3v4694390, Lj1g3v4694430, Lj1g3v4695490, Lj1g3v4696560,
Lj1g3v4697630, Lj1g3v4700780, Lj1g3v4714130, Lj1g3v4715150, Lj1g3v4717340, Lj1g3v4718520, Lj1g3v4721700, Lj1g3v4725830, Lj1g3v4728900, Lj1g3v4728940, Lj1g3v4729010, Lj1g3v4729160, Lj1g3v4729180, Lj1g3v4729310, Lj1g3v4730360, Lj1g3v4730390, Lj1g3v4752510, Lj1g3v4752620, Lj1g3v4752640, Lj1g3v4752650, Lj1g3v4752660, Lj1g3v4752700, Lj1g3v4752720, Lj1g3v4753100, Lj1g3v4753110,
Lj1g3v4753130, Lj1g3v4753140, Lj1g3v4753160, Lj1g3v4753200, Lj1g3v4753410, Lj1g3v4763500, Lj1g3v4763510, Lj1g3v4763540, Lj1g3v4763550, Lj1g3v4763740, Lj1g3v4763780, Lj1g3v4763810, Lj1g3v4763820, Lj1g3v4763920, Lj1g3v4763930, Lj1g3v4763940, Lj1g3v4763950, Lj1g3v4763960, Lj1g3v4763980, Lj1g3v4763990, Lj1g3v4764640, Lj1g3v4764650, Lj1g3v4764660, Lj1g3v4764710, Lj1g3v4764720,
Lj1g3v4765180, Lj1g3v4765210, Lj1g3v4777340, Lj1g3v4779500, Lj1g3v4789600, Lj1g3v4790680, Lj1g3v4790760, Lj1g3v4790810, Lj1g3v4790820, Lj1g3v4790860, Lj1g3v4790870, Lj1g3v4790880, Lj1g3v4790890, Lj1g3v4790900, Lj1g3v4794000, Lj1g3v4794020, Lj1g3v4804040, Lj1g3v4804120, Lj1g3v4804130, Lj1g3v4804230, Lj1g3v4805290, Lj1g3v4806350, Lj1g3v4806360, Lj1g3v4807670, Lj1g3v4815440,
Lj1g3v4819940, Lj1g3v4819960, Lj1g3v4830450, Lj1g3v4830500, Lj1g3v4830670, Lj1g3v4848440, Lj1g3v4850540, Lj1g3v4851610, Lj1g3v4862870, Lj1g3v4863060, Lj1g3v4863100, Lj1g3v4863140, Lj1g3v4864210, Lj1g3v4864270, Lj1g3v4864340, Lj1g3v4865380, Lj1g3v4875630, Lj1g3v4875640, Lj1g3v4875700, Lj1g3v4885850, Lj1g3v4897970, Lj1g3v4897980, Lj1g3v4902140, Lj1g3v4913250, Lj1g3v4914270,
Lj1g3v4917420, Lj1g3v4917520, Lj1g3v4918530, Lj1g3v4918560, Lj1g3v4918570, Lj1g3v4919860, Lj1g3v4919940, Lj1g3v4920010, Lj1g3v4920030, Lj1g3v4931110, Lj1g3v4931130, Lj1g3v4931270, Lj1g3v4931330, Lj1g3v4931370, Lj1g3v4931400, Lj1g3v4931650, Lj1g3v4931700, Lj1g3v4955050, Lj1g3v4955170, Lj1g3v4955180, Lj1g3v4955220, Lj1g3v4955230, Lj1g3v4955240, Lj1g3v4955280, Lj1g3v4955290,
Lj1g3v4955330, Lj1g3v4955440, Lj1g3v4955450, Lj1g3v4956550, Lj1g3v4957680, Lj1g3v4957750, Lj1g3v4957810, Lj1g3v4959920, Lj1g3v4998350, Lj1g3v4998400, Lj1g3v5010650, Lj1g3v5020690, Lj1g3v5020700, Lj1g3v5020910, Lj1g3v5020930, Lj1g3v5020940, Lj1g3v5021010, Lj1g3v5021020, Lj1g3v5021040, Lj1g3v5032330, Lj1g3v5034450, Lj1g3v5034480, Lj1g3v5034510, Lj1g3v5034560, Lj1g3v5034700,
Lj1g3v5034870, Lj1g3v5035030, Lj1g3v5035070, Lj1g3v5058310, Lj1g3v5060420, Lj1g3v5060690, Lj1g3v5060810, Lj1g3v5061260, Lj1g3v5062460, Lj1g3v5062470, Lj1g3v5062480, Lj1g3v5062500, Lj1g3v5062520, Lj1g3v5062570, Lj1g3v5062590, Lj1g3v5062710, Lj1g3v5062730, Lj1g3v5062780, Lj2g3v0000010, Lj2g3v0000040, Lj2g3v0025860, Lj2g3v0025870, Lj2g3v0025890, Lj2g3v0025930, Lj2g3v0027980,
Lj2g3v0039100, Lj2g3v0039130, Lj2g3v0044810, Lj2g3v0044950, Lj2g3v0044980, Lj2g3v0048270, Lj2g3v0059520, Lj2g3v0063980, Lj2g3v0063990, Lj2g3v0076290, Lj2g3v0077680, Lj2g3v0078830, Lj2g3v0088980, Lj2g3v0088990, Lj2g3v0091190, Lj2g3v0092570, Lj2g3v0104750, Lj2g3v0104760, Lj2g3v0104770, Lj2g3v0104980, Lj2g3v0115040, Lj2g3v0136360, Lj2g3v0136520, Lj2g3v0146550, Lj2g3v0146620,
Lj2g3v0156850, Lj2g3v0156860, Lj2g3v0156870, Lj2g3v0167100, Lj2g3v0167180, Lj2g3v0179300, Lj2g3v0190550, Lj2g3v0191560, Lj2g3v0191570, Lj2g3v0194400, Lj2g3v0205570, Lj2g3v0205690, Lj2g3v0205780, Lj2g3v0205820, Lj2g3v0227020, Lj2g3v0227030, Lj2g3v0227070, Lj2g3v0249980, Lj2g3v0263730, Lj2g3v0263890, Lj2g3v0265420, Lj2g3v0265430, Lj2g3v0276530, Lj2g3v0276580, Lj2g3v0276590,
Lj2g3v0276660, Lj2g3v0276680, Lj2g3v0276750, Lj2g3v0286990, Lj2g3v0287050, Lj2g3v0301190, Lj2g3v0304350, Lj2g3v0345080, Lj2g3v0345090, Lj2g3v0345100, Lj2g3v0345110, Lj2g3v0345130, Lj2g3v0345140, Lj2g3v0346250, Lj2g3v0358970, Lj2g3v0359190, Lj2g3v0360240, Lj2g3v0371740, Lj2g3v0392960, Lj2g3v0402990, Lj2g3v0415340, Lj2g3v0435560, Lj2g3v0436630, Lj2g3v0437640, Lj2g3v0438880,
Lj2g3v0439110, Lj2g3v0439120, Lj2g3v0440410, Lj2g3v0462730, Lj2g3v0462760, Lj2g3v0463810, Lj2g3v0483880, Lj2g3v0483910, Lj2g3v0484920, Lj2g3v0484930, Lj2g3v0509090, Lj2g3v0522200, Lj2g3v0523230, Lj2g3v0523420, Lj2g3v0523450, Lj2g3v0533510, Lj2g3v0533560, Lj2g3v0533640, Lj2g3v0533660, Lj2g3v0534710, Lj2g3v0536760, Lj2g3v0560040, Lj2g3v0561080, Lj2g3v0561240, Lj2g3v0571560,
Lj2g3v0571610, Lj2g3v0571670, Lj2g3v0592900, Lj2g3v0604210, Lj2g3v0604220, Lj2g3v0604270, Lj2g3v0604280, Lj2g3v0604380, Lj2g3v0604390, Lj2g3v0604400, Lj2g3v0609770, Lj2g3v0620890, Lj2g3v0621050, Lj2g3v0621180, Lj2g3v0621190, Lj2g3v0621260, Lj2g3v0621340, Lj2g3v0621370, Lj2g3v0621380, Lj2g3v0621430, Lj2g3v0621650, Lj2g3v0621720, Lj2g3v0621820, Lj2g3v0632000, Lj2g3v0632070,
Lj2g3v0632190, Lj2g3v0632200, Lj2g3v0632240, Lj2g3v0632430, Lj2g3v0632590, Lj2g3v0632600, Lj2g3v0632640, Lj2g3v0632660, Lj2g3v0632700, Lj2g3v0632760, Lj2g3v0632770, Lj2g3v0634920, Lj2g3v0635200, Lj2g3v0635240, Lj2g3v0635310, Lj2g3v0635340, Lj2g3v0635370, Lj2g3v0635410, Lj2g3v0635470, Lj2g3v0635510, Lj2g3v0635540, Lj2g3v0635600, Lj2g3v0635610, Lj2g3v0635760, Lj2g3v0635820,
Lj2g3v0635850, Lj2g3v0635870, Lj2g3v0635890, Lj2g3v0636000, Lj2g3v0636170, Lj2g3v0636210, Lj2g3v0636270, Lj2g3v0636290, Lj2g3v0636400, Lj2g3v0636410, Lj2g3v0636650, Lj2g3v0636910, Lj2g3v0636990, Lj2g3v0637000, Lj2g3v0638030, Lj2g3v0658110, Lj2g3v0658120, Lj2g3v0658160, Lj2g3v0658190, Lj2g3v0658220, Lj2g3v0661390, Lj2g3v0661440, Lj2g3v0661450, Lj2g3v0661600, Lj2g3v0661610,
Lj2g3v0661620, Lj2g3v0661630, Lj2g3v0661670, Lj2g3v0661720, Lj2g3v0673800, Lj2g3v0673810, Lj2g3v0673820, Lj2g3v0674850, Lj2g3v0677970, Lj2g3v0690150, Lj2g3v0694520, Lj2g3v0694550, Lj2g3v0694670, Lj2g3v0694680, Lj2g3v0694710, Lj2g3v0704820, Lj2g3v0704960, Lj2g3v0716040, Lj2g3v0723240, Lj2g3v0724280, Lj2g3v0727370, Lj2g3v0727380, Lj2g3v0740640, Lj2g3v0741890, Lj2g3v0741940,
Lj2g3v0742030, Lj2g3v0742070, Lj2g3v0743120, Lj2g3v0743150, Lj2g3v0743160, Lj2g3v0743230, Lj2g3v0743240, Lj2g3v0766380, Lj2g3v0766430, Lj2g3v0766460, Lj2g3v0766480, Lj2g3v0766580, Lj2g3v0776810, Lj2g3v0776840, Lj2g3v0776890, Lj2g3v0776940, Lj2g3v0776950, Lj2g3v0777090, Lj2g3v0777330, Lj2g3v0777390, Lj2g3v0777400, Lj2g3v0777420, Lj2g3v0778470, Lj2g3v0781620, Lj2g3v0783690,
Lj2g3v0783700, Lj2g3v0793710, Lj2g3v0795770, Lj2g3v0797790, Lj2g3v0798840, Lj2g3v0808880, Lj2g3v0812020, Lj2g3v0813100, Lj2g3v0813120, Lj2g3v0813530, Lj2g3v0824630, Lj2g3v0824700, Lj2g3v0835900, Lj2g3v0836950, Lj2g3v0849010, Lj2g3v0855270, Lj2g3v0855330, Lj2g3v0855390, Lj2g3v0856440, Lj2g3v0856560, Lj2g3v0856600, Lj2g3v0866680, Lj2g3v0878930, Lj2g3v0878940, Lj2g3v0911790,
Lj2g3v0912000, Lj2g3v0912020, Lj2g3v0914150, Lj2g3v0914290, Lj2g3v0914640, Lj2g3v0915030, Lj2g3v0917240, Lj2g3v0919470, Lj2g3v0920500, Lj2g3v0932720, Lj2g3v0933960, Lj2g3v0934050, Lj2g3v0934110, Lj2g3v0945240, Lj2g3v0980450, Lj2g3v0981460, Lj2g3v0981470, Lj2g3v0992540, Lj2g3v1002660, Lj2g3v1012900, Lj2g3v1013060, Lj2g3v1013070, Lj2g3v1014130, Lj2g3v1014160, Lj2g3v1014200,
Lj2g3v1014210, Lj2g3v1014220, Lj2g3v1014250, Lj2g3v1014260, Lj2g3v1014360, Lj2g3v1014370, Lj2g3v1019670, Lj2g3v1022140, Lj2g3v1022280, Lj2g3v1022290, Lj2g3v1022300, Lj2g3v1022340, Lj2g3v1022500, Lj2g3v1022670, Lj2g3v1022690, Lj2g3v1022980, Lj2g3v1024070, Lj2g3v1024080, Lj2g3v1024220, Lj2g3v1024240, Lj2g3v1024270, Lj2g3v1024280, Lj2g3v1024300, Lj2g3v1034610, Lj2g3v1034680,
Lj2g3v1034720, Lj2g3v1034750, Lj2g3v1058120, Lj2g3v1068310, Lj2g3v1068480, Lj2g3v1068490, Lj2g3v1068530, Lj2g3v1068620, Lj2g3v1068690, Lj2g3v1068830, Lj2g3v1068910, Lj2g3v1068920, Lj2g3v1069080, Lj2g3v1069370, Lj2g3v1069420, Lj2g3v1079590, Lj2g3v1080710, Lj2g3v1080730, Lj2g3v1090800, Lj2g3v1090810, Lj2g3v1090830, Lj2g3v1105150, Lj2g3v1105240, Lj2g3v1105260, Lj2g3v1105270,
Lj2g3v1106410, Lj2g3v1108490, Lj2g3v1119550, Lj2g3v1119560, Lj2g3v1131680, Lj2g3v1131800, Lj2g3v1141820, Lj2g3v1141890, Lj2g3v1141900, Lj2g3v1155250, Lj2g3v1155320, Lj2g3v1155460, Lj2g3v1155480, Lj2g3v1155570, Lj2g3v1156690, Lj2g3v1168790, Lj2g3v1168880, Lj2g3v1172490, Lj2g3v1172560, Lj2g3v1172570, Lj2g3v1182680, Lj2g3v1182840, Lj2g3v1193030, Lj2g3v1194210, Lj2g3v1195310,
Lj2g3v1196330, Lj2g3v1196510, Lj2g3v1196580, Lj2g3v1196760, Lj2g3v1200030, Lj2g3v1201140, Lj2g3v1203380, Lj2g3v1203390, Lj2g3v1203520, Lj2g3v1215590, Lj2g3v1215600, Lj2g3v1215610, Lj2g3v1241140, Lj2g3v1242280, Lj2g3v1242300, Lj2g3v1242370, Lj2g3v1252610, Lj2g3v1252720, Lj2g3v1255060, Lj2g3v1266120, Lj2g3v1267220, Lj2g3v1277560, Lj2g3v1277580, Lj2g3v1277590, Lj2g3v1277710,
Lj2g3v1277820, Lj2g3v1280030, Lj2g3v1292130, Lj2g3v1292160, Lj2g3v1326360, Lj2g3v1327450, Lj2g3v1338730, Lj2g3v1349120, Lj2g3v1349150, Lj2g3v1349160, Lj2g3v1349500, Lj2g3v1364650, Lj2g3v1365810, Lj2g3v1365860, Lj2g3v1365990, Lj2g3v1370310, Lj2g3v1375540, Lj2g3v1377640, Lj2g3v1378780, Lj2g3v1378830, Lj2g3v1389020, Lj2g3v1389080, Lj2g3v1389300, Lj2g3v1389350, Lj2g3v1389430,
Lj2g3v1389460, Lj2g3v1402730, Lj2g3v1403800, Lj2g3v1404810, Lj2g3v1415010, Lj2g3v1415060, Lj2g3v1415100, Lj2g3v1415120, Lj2g3v1415370, Lj2g3v1415400, Lj2g3v1437150, Lj2g3v1438450, Lj2g3v1438470, Lj2g3v1438490, Lj2g3v1439530, Lj2g3v1439550, Lj2g3v1453890, Lj2g3v1453900, Lj2g3v1455000, Lj2g3v1455070, Lj2g3v1455080, Lj2g3v1455190, Lj2g3v1467780, Lj2g3v1467970, Lj2g3v1468000,
Lj2g3v1468010, Lj2g3v1468070, Lj2g3v1468180, Lj2g3v1468190, Lj2g3v1468520, Lj2g3v1468560, Lj2g3v1470830, Lj2g3v1470840, Lj2g3v1483010, Lj2g3v1496130, Lj2g3v1499250, Lj2g3v1499300, Lj2g3v1510690, Lj2g3v1510700, Lj2g3v1510710, Lj2g3v1510820, Lj2g3v1510880, Lj2g3v1520910, Lj2g3v1521940, Lj2g3v1521950, Lj2g3v1533010, Lj2g3v1538410, Lj2g3v1549580, Lj2g3v1549820, Lj2g3v1549970,
Lj2g3v1549990, Lj2g3v1550110, Lj2g3v1550180, Lj2g3v1550250, Lj2g3v1550300, Lj2g3v1550570, Lj2g3v1550620, Lj2g3v1573020, Lj2g3v1574150, Lj2g3v1574160, Lj2g3v1574170, Lj2g3v1574270, Lj2g3v1575370, Lj2g3v1575390, Lj2g3v1576460, Lj2g3v1587490, Lj2g3v1588520, Lj2g3v1599670, Lj2g3v1599840, Lj2g3v1613160, Lj2g3v1623170, Lj2g3v1633200, Lj2g3v1643250, Lj2g3v1643280, Lj2g3v1643290,
Lj2g3v1644330, Lj2g3v1644350, Lj2g3v1645560, Lj2g3v1646650, Lj2g3v1646660, Lj2g3v1647670, Lj2g3v1647700, Lj2g3v1647710, Lj2g3v1647730, Lj2g3v1647740, Lj2g3v1647880, Lj2g3v1647930, Lj2g3v1647940, Lj2g3v1659270, Lj2g3v1659280, Lj2g3v1659290, Lj2g3v1659300, Lj2g3v1659320, Lj2g3v1659340, Lj2g3v1659350, Lj2g3v1659550, Lj2g3v1659620, Lj2g3v1670830, Lj2g3v1670860, Lj2g3v1670880,
Lj2g3v1693150, Lj2g3v1705420, Lj2g3v1705450, Lj2g3v1705460, Lj2g3v1705470, Lj2g3v1706540, Lj2g3v1728760, Lj2g3v1728790, Lj2g3v1729120, Lj2g3v1729170, Lj2g3v1731290, Lj2g3v1731300, Lj2g3v1733420, Lj2g3v1734800, Lj2g3v1757130, Lj2g3v1757230, Lj2g3v1757240, Lj2g3v1758400, Lj2g3v1778710, Lj2g3v1801900, Lj2g3v1802020, Lj2g3v1802030, Lj2g3v1802040, Lj2g3v1805140, Lj2g3v1817270,
Lj2g3v1828590, Lj2g3v1828700, Lj2g3v1828810, Lj2g3v1830960, Lj2g3v1834010, Lj2g3v1837150, Lj2g3v1877720, Lj2g3v1880820, Lj2g3v1891010, Lj2g3v1902100, Lj2g3v1902110, Lj2g3v1925750, Lj2g3v1925810, Lj2g3v1966730, Lj2g3v1968200, Lj2g3v1968240, Lj2g3v1968420, Lj2g3v1968450, Lj2g3v1980720, Lj2g3v1980790, Lj2g3v1984460, Lj2g3v1984560, Lj2g3v1984670, Lj2g3v1984690, Lj2g3v1984800,
Lj2g3v1985020, Lj2g3v1985200, Lj2g3v1985210, Lj2g3v1985230, Lj2g3v1985350, Lj2g3v1985360, Lj2g3v1986460, Lj2g3v1988640, Lj2g3v1988710, Lj2g3v1988870, Lj2g3v1989180, Lj2g3v2001410, Lj2g3v2001420, Lj2g3v2001430, Lj2g3v2001460, Lj2g3v2001540, Lj2g3v2001570, Lj2g3v2001820, Lj2g3v2002010, Lj2g3v2002180, Lj2g3v2002240, Lj2g3v2002250, Lj2g3v2002270, Lj2g3v2002470, Lj2g3v2002500,
Lj2g3v2002510, Lj2g3v2002520, Lj2g3v2002710, Lj2g3v2003050, Lj2g3v2013130, Lj2g3v2016210, Lj2g3v2016250, Lj2g3v2017380, Lj2g3v2017470, Lj2g3v2029950, Lj2g3v2084400, Lj2g3v2085470, Lj2g3v2087850, Lj2g3v2087930, Lj2g3v2088150, Lj2g3v2088290, Lj2g3v2099820, Lj2g3v2124260, Lj2g3v2124900, Lj2g3v2125470, Lj2g3v2125490, Lj2g3v2135930, Lj2g3v2135950, Lj2g3v2135960, Lj2g3v2172960,
Lj2g3v2219760, Lj2g3v2246180, Lj2g3v2256240, Lj2g3v2256280, Lj2g3v2278540, Lj2g3v2278550, Lj2g3v2279580, Lj2g3v2291660, Lj2g3v2303770, Lj2g3v2304810, Lj2g3v2315150, Lj2g3v2326310, Lj2g3v2351570, Lj2g3v2352610, Lj2g3v2365850, Lj2g3v2365880, Lj2g3v2376960, Lj2g3v2376960.2, Lj2g3v2377010, Lj2g3v2377020, Lj2g3v2380100, Lj2g3v2400260, Lj2g3v2411380, Lj2g3v2411420, Lj2g3v2412430,
Lj2g3v2414950, Lj2g3v2414960, Lj2g3v2414980, Lj2g3v2414990, Lj2g3v2415010, Lj2g3v2416030, Lj2g3v2447110, Lj2g3v2471490, Lj2g3v2472500, Lj2g3v2507910, Lj2g3v2509020, Lj2g3v2510030, Lj2g3v2522140, Lj2g3v2537490, Lj2g3v2538590, Lj2g3v2554850, Lj2g3v2557950, Lj2g3v2560010, Lj2g3v2573340, Lj2g3v2573370, Lj2g3v2586670, Lj2g3v2598870, Lj2g3v2646160, Lj2g3v2647190, Lj2g3v2657270,
Lj2g3v2659330, Lj2g3v2659340, Lj2g3v2661510, Lj2g3v2661620, Lj2g3v2661650, Lj2g3v2661790, Lj2g3v2661830, Lj2g3v2675950, Lj2g3v2702340, Lj2g3v2736620, Lj2g3v2770050, Lj2g3v2771170, Lj2g3v2772300, Lj2g3v2794520, Lj2g3v2794530, Lj2g3v2805650, Lj2g3v2807710, Lj2g3v2843050, Lj2g3v2843060, Lj2g3v2843400, Lj2g3v2843450, Lj2g3v2843480, Lj2g3v2843540, Lj2g3v2843560, Lj2g3v2843570,
Lj2g3v2843580, Lj2g3v2843670, Lj2g3v2844820, Lj2g3v2855930, Lj2g3v2855950, Lj2g3v2855960, Lj2g3v2856030, Lj2g3v2877180, Lj2g3v2877190, Lj2g3v2878250, Lj2g3v2878260, Lj2g3v2878270, Lj2g3v2878320, Lj2g3v2878380, Lj2g3v2878410, Lj2g3v2902420, Lj2g3v2902520, Lj2g3v2904670, Lj2g3v2904900, Lj2g3v2926380, Lj2g3v2926420, Lj2g3v2958560, Lj2g3v2974770, Lj2g3v2974790, Lj2g3v2974850,
Lj2g3v2974860, Lj2g3v2974870, Lj2g3v2984880, Lj2g3v3007380, Lj2g3v3007400, Lj2g3v3007420, Lj2g3v3007430, Lj2g3v3007500, Lj2g3v3019650, Lj2g3v3019680, Lj2g3v3022850, Lj2g3v3034010, Lj2g3v3034090, Lj2g3v3044230, Lj2g3v3058490, Lj2g3v3071910, Lj2g3v3088350, Lj2g3v3089600, Lj2g3v3090610, Lj2g3v3106030, Lj2g3v3106150, Lj2g3v3107360, Lj2g3v3107370, Lj2g3v3107380, Lj2g3v3108450,
Lj2g3v3109540, Lj2g3v3109550, Lj2g3v3109770, Lj2g3v3126730, Lj2g3v3133470, Lj2g3v3137020, Lj2g3v3137130, Lj2g3v3149510, Lj2g3v3151900, Lj2g3v3163980, Lj2g3v3164060, Lj2g3v3164140, Lj2g3v3188400, Lj2g3v3188500, Lj2g3v3199560, Lj2g3v3209570, Lj2g3v3209580, Lj2g3v3223900, Lj2g3v3224230, Lj2g3v3224250, Lj2g3v3224490, Lj2g3v3224540, Lj2g3v3224560, Lj2g3v3245760, Lj2g3v3245800,
Lj2g3v3260050, Lj2g3v3261220, Lj2g3v3281270, Lj2g3v3302430, Lj2g3v3303490, Lj2g3v3315610, Lj2g3v3315620, Lj2g3v3315630, Lj2g3v3315670, Lj2g3v3316680, Lj2g3v3317700, Lj2g3v3317710, Lj2g3v3318780, Lj2g3v3318790, Lj2g3v3318820, Lj2g3v3318860, Lj2g3v3318870, Lj2g3v3319020, Lj2g3v3319030, Lj2g3v3319260, Lj2g3v3319270, Lj2g3v3319560, Lj2g3v3320690, Lj2g3v3320840, Lj2g3v3335050,
Lj2g3v3336070, Lj2g3v3337430, Lj2g3v3337440, Lj2g3v3337450, Lj2g3v3337470, Lj2g3v3337500, Lj2g3v3337620, Lj2g3v3337750, Lj2g3v3338890, Lj2g3v3338950, Lj2g3v3338960, Lj2g3v3339020, Lj2g3v3339680, Lj2g3v3339720, Lj2g3v3341840, Lj2g3v3341860, Lj2g3v3373120, Lj2g3v3373160, Lj2g3v3373170, Lj2g3v3393220, Lj2g3v3413300, Lj2g3v3413380, Lj3g3v0000030, Lj3g3v0014450, Lj3g3v0028600,
Lj3g3v0030690, Lj3g3v0042020, Lj3g3v0044220, Lj3g3v0044250, Lj3g3v0064480, Lj3g3v0127210, Lj3g3v0128220, Lj3g3v0129310, Lj3g3v0129320, Lj3g3v0139440, Lj3g3v0139540, Lj3g3v0139620, Lj3g3v0200830, Lj3g3v0234070, Lj3g3v0257340, Lj3g3v0258350, Lj3g3v0258360, Lj3g3v0259400, Lj3g3v0270500, Lj3g3v0275690, Lj3g3v0275710, Lj3g3v0276850, Lj3g3v0288900, Lj3g3v0290000, Lj3g3v0290230,
Lj3g3v0290240, Lj3g3v0290250, Lj3g3v0290490, Lj3g3v0300690, Lj3g3v0305820, Lj3g3v0305850, Lj3g3v0306870, Lj3g3v0306880, Lj3g3v0323200, Lj3g3v0323250, Lj3g3v0339100, Lj3g3v0339220, Lj3g3v0370380, Lj3g3v0370480, Lj3g3v0381570, Lj3g3v0381650, Lj3g3v0381660, Lj3g3v0381700, Lj3g3v0392830, Lj3g3v0393860, Lj3g3v0394870, Lj3g3v0397160, Lj3g3v0397170, Lj3g3v0397190, Lj3g3v0397280,
Lj3g3v0397290, Lj3g3v0421660, Lj3g3v0421670, Lj3g3v0421680, Lj3g3v0423960, Lj3g3v0424070, Lj3g3v0424150, Lj3g3v0424160, Lj3g3v0424210, Lj3g3v0428410, Lj3g3v0428480, Lj3g3v0428500, Lj3g3v0428590, Lj3g3v0428620, Lj3g3v0428630, Lj3g3v0428660, Lj3g3v0428690, Lj3g3v0428700, Lj3g3v0428720, Lj3g3v0428790, Lj3g3v0428920, Lj3g3v0428930, Lj3g3v0428980, Lj3g3v0429100, Lj3g3v0429240,
Lj3g3v0429400, Lj3g3v0429450, Lj3g3v0429460, Lj3g3v0429500, Lj3g3v0429620, Lj3g3v0439780, Lj3g3v0439810, Lj3g3v0439840, Lj3g3v0460970, Lj3g3v0460980, Lj3g3v0460990, Lj3g3v0461070, Lj3g3v0461080, Lj3g3v0461570, Lj3g3v0462000, Lj3g3v0462010, Lj3g3v0462110, Lj3g3v0462270, Lj3g3v0462280, Lj3g3v0462370, Lj3g3v0463500, Lj3g3v0463510, Lj3g3v0478110, Lj3g3v0478180, Lj3g3v0478220,
Lj3g3v0488320, Lj3g3v0489500, Lj3g3v0512980, Lj3g3v0512990, Lj3g3v0513000, Lj3g3v0525170, Lj3g3v0548520, Lj3g3v0549590, Lj3g3v0549630, Lj3g3v0549660, Lj3g3v0551850, Lj3g3v0565020, Lj3g3v0567100, Lj3g3v0579150, Lj3g3v0592190, Lj3g3v0599560, Lj3g3v0612690, Lj3g3v0614790, Lj3g3v0615880, Lj3g3v0618110, Lj3g3v0618220, Lj3g3v0618260, Lj3g3v0619310, Lj3g3v0630330, Lj3g3v0630340,
Lj3g3v0630350, Lj3g3v0640380, Lj3g3v0662770, Lj3g3v0662780, Lj3g3v0663820, Lj3g3v0665870, Lj3g3v0668940, Lj3g3v0669070, Lj3g3v0669120, Lj3g3v0669130, Lj3g3v0669140, Lj3g3v0669160, Lj3g3v0680280, Lj3g3v0681690, Lj3g3v0681700, Lj3g3v0681760, Lj3g3v0681770, Lj3g3v0681780, Lj3g3v0681800, Lj3g3v0681860, Lj3g3v0708090, Lj3g3v0708140, Lj3g3v0718260, Lj3g3v0718320, Lj3g3v0718330,
Lj3g3v0718360, Lj3g3v0718410, Lj3g3v0718510, Lj3g3v0718580, Lj3g3v0718670, Lj3g3v0719870, Lj3g3v0719880, Lj3g3v0719890, Lj3g3v0719900, Lj3g3v0719910, Lj3g3v0730270, Lj3g3v0730310, Lj3g3v0730360, Lj3g3v0730380, Lj3g3v0740460, Lj3g3v0741510, Lj3g3v0742540, Lj3g3v0742550, Lj3g3v0743570, Lj3g3v0744680, Lj3g3v0744690, Lj3g3v0754850, Lj3g3v0754940, Lj3g3v0754950, Lj3g3v0755050,
Lj3g3v0755060, Lj3g3v0755090, Lj3g3v0755110, Lj3g3v0755150, Lj3g3v0755170, Lj3g3v0755190, Lj3g3v0755390, Lj3g3v0755400, Lj3g3v0755410, Lj3g3v0755550, Lj3g3v0787270, Lj3g3v0797320, Lj3g3v0797380, Lj3g3v0797410, Lj3g3v0797510, Lj3g3v0807650, Lj3g3v0807690, Lj3g3v0807810, Lj3g3v0821110, Lj3g3v0821250, Lj3g3v0821320, Lj3g3v0821340, Lj3g3v0821430, Lj3g3v0821470, Lj3g3v0821500,
Lj3g3v0821520, Lj3g3v0824600, Lj3g3v0824650, Lj3g3v0824920, Lj3g3v0883710, Lj3g3v0893880, Lj3g3v0895900, Lj3g3v0895910, Lj3g3v0896950, Lj3g3v0917040, Lj3g3v0917060, Lj3g3v0936580, Lj3g3v0936590, Lj3g3v0937670, Lj3g3v0937690, Lj3g3v0937890, Lj3g3v0937900, Lj3g3v0938000, Lj3g3v0938080, Lj3g3v0938180, Lj3g3v0938210, Lj3g3v0948260, Lj3g3v0948290, Lj3g3v0948300, Lj3g3v0948340,
Lj3g3v0948390, Lj3g3v0948640, Lj3g3v0948650, Lj3g3v0948720, Lj3g3v0948960, Lj3g3v0950070, Lj3g3v0950380, Lj3g3v0950420, Lj3g3v0950430, Lj3g3v0950510, Lj3g3v0950580, Lj3g3v0950750, Lj3g3v0950770, Lj3g3v0950830, Lj3g3v0964190, Lj3g3v0965660, Lj3g3v0965720, Lj3g3v0965750, Lj3g3v0965760, Lj3g3v0965960, Lj3g3v0966060, Lj3g3v0966260, Lj3g3v0966280, Lj3g3v0966300, Lj3g3v0966430,
Lj3g3v0966520, Lj3g3v0966530, Lj3g3v0966660, Lj3g3v0966720, Lj3g3v1015470, Lj3g3v1015560, Lj3g3v1038680, Lj3g3v1048930, Lj3g3v1049010, Lj3g3v1059060, Lj3g3v1059120, Lj3g3v1060150, Lj3g3v1061380, Lj3g3v1061410, Lj3g3v1061420, Lj3g3v1061490, Lj3g3v1062550, Lj3g3v1062580, Lj3g3v1064730, Lj3g3v1075060, Lj3g3v1075090, Lj3g3v1086220, Lj3g3v1101640, Lj3g3v1101760, Lj3g3v1112910,
Lj3g3v1112950, Lj3g3v1113060, Lj3g3v1113080, Lj3g3v1113550, Lj3g3v1113610, Lj3g3v1113630, Lj3g3v1114720, Lj3g3v1128880, Lj3g3v1128970, Lj3g3v1128980, Lj3g3v1129030, Lj3g3v1130070, Lj3g3v1130080, Lj3g3v1131280, Lj3g3v1132510, Lj3g3v1132520, Lj3g3v1132680, Lj3g3v1132690, Lj3g3v1145990, Lj3g3v1182280, Lj3g3v1182340, Lj3g3v1182380, Lj3g3v1204520, Lj3g3v1204580, Lj3g3v1225610,
Lj3g3v1238840, Lj3g3v1239920, Lj3g3v1261030, Lj3g3v1261080, Lj3g3v1262270, Lj3g3v1293360, Lj3g3v1294550, Lj3g3v1294570, Lj3g3v1294580, Lj3g3v1294590, Lj3g3v1294600, Lj3g3v1294660, Lj3g3v1295890, Lj3g3v1295900, Lj3g3v1297000, Lj3g3v1297030, Lj3g3v1297190, Lj3g3v1297200, Lj3g3v1297210, Lj3g3v1297230, Lj3g3v1297250, Lj3g3v1297290, Lj3g3v1297300, Lj3g3v1313790, Lj3g3v1314860,
Lj3g3v1339060, Lj3g3v1340130, Lj3g3v1340290, Lj3g3v1340340, Lj3g3v1340350, Lj3g3v1340400, Lj3g3v1340410, Lj3g3v1340530, Lj3g3v1341630, Lj3g3v1342660, Lj3g3v1343690, Lj3g3v1377970, Lj3g3v1378140, Lj3g3v1378150, Lj3g3v1378200, Lj3g3v1378250, Lj3g3v1378310, Lj3g3v1378370, Lj3g3v1393750, Lj3g3v1393760, Lj3g3v1393770, Lj3g3v1393780, Lj3g3v1393800, Lj3g3v1393810, Lj3g3v1403860,
Lj3g3v1403950, Lj3g3v1404090, Lj3g3v1404100, Lj3g3v1407370, Lj3g3v1407390, Lj3g3v1407440, Lj3g3v1407460, Lj3g3v1421830, Lj3g3v1422950, Lj3g3v1427070, Lj3g3v1427080, Lj3g3v1428130, Lj3g3v1441430, Lj3g3v1451440, Lj3g3v1461450, Lj3g3v1473580, Lj3g3v1475660, Lj3g3v1487160, Lj3g3v1507370, Lj3g3v1507380, Lj3g3v1517410, Lj3g3v1517440, Lj3g3v1527670, Lj3g3v1528060, Lj3g3v1541190,
Lj3g3v1541390, Lj3g3v1541420, Lj3g3v1557610, Lj3g3v1569010, Lj3g3v1570170, Lj3g3v1571320, Lj3g3v1581530, Lj3g3v1581610, Lj3g3v1602770, Lj3g3v1602780, Lj3g3v1602790, Lj3g3v1603890, Lj3g3v1603950, Lj3g3v1604030, Lj3g3v1604060, Lj3g3v1631660, Lj3g3v1631730, Lj3g3v1631750, Lj3g3v1631900, Lj3g3v1631910, Lj3g3v1631940, Lj3g3v1641960, Lj3g3v1641980, Lj3g3v1641990, Lj3g3v1642010,
Lj3g3v1642020, Lj3g3v1642080, Lj3g3v1642190, Lj3g3v1652310, Lj3g3v1652340, Lj3g3v1663480, Lj3g3v1665810, Lj3g3v1665820, Lj3g3v1665850, Lj3g3v1666120, Lj3g3v1666200, Lj3g3v1666220, Lj3g3v1667280, Lj3g3v1667290, Lj3g3v1668320, Lj3g3v1684590, Lj3g3v1729030, Lj3g3v1729040, Lj3g3v1729060, Lj3g3v1729160, Lj3g3v1739240, Lj3g3v1739260, Lj3g3v1739330, Lj3g3v1760420, Lj3g3v1770600,
Lj3g3v1770610, Lj3g3v1770630, Lj3g3v1770710, Lj3g3v1770720, Lj3g3v1770840, Lj3g3v1773040, Lj3g3v1774050, Lj3g3v1774160, Lj3g3v1788860, Lj3g3v1788920, Lj3g3v1789030, Lj3g3v1789220, Lj3g3v1790350, Lj3g3v1820540, Lj3g3v1820810, Lj3g3v1831850, Lj3g3v1832020, Lj3g3v1834120, Lj3g3v1834130, Lj3g3v1834150, Lj3g3v1834210, Lj3g3v1834220, Lj3g3v1855360, Lj3g3v1855800, Lj3g3v1865960,
Lj3g3v1876220, Lj3g3v1896440, Lj3g3v1906470, Lj3g3v1906560, Lj3g3v1918720, Lj3g3v1933100, Lj3g3v1953300, Lj3g3v1953310, Lj3g3v1953320, Lj3g3v1953330, Lj3g3v1953350, Lj3g3v1953470, Lj3g3v1953540, Lj3g3v1953550, Lj3g3v1953560, Lj3g3v1956730, Lj3g3v1957910, Lj3g3v1959010, Lj3g3v1959020, Lj3g3v1959040, Lj3g3v1970080, Lj3g3v1981150, Lj3g3v1981300, Lj3g3v1983380, Lj3g3v1983390,
Lj3g3v1983400, Lj3g3v1983440, Lj3g3v1983510, Lj3g3v1983600, Lj3g3v1993690, Lj3g3v1993750, Lj3g3v1993770, Lj3g3v1993790, Lj3g3v1993810, Lj3g3v1993830, Lj3g3v1993860, Lj3g3v1993910, Lj3g3v2027040, Lj3g3v2027050, Lj3g3v2027070, Lj3g3v2027420, Lj3g3v2027480, Lj3g3v2027500, Lj3g3v2040030, Lj3g3v2040170, Lj3g3v2054390, Lj3g3v2057520, Lj3g3v2058580, Lj3g3v2075880, Lj3g3v2085930,
Lj3g3v2170520, Lj3g3v2172600, Lj3g3v2172620, Lj3g3v2172640, Lj3g3v2172650, Lj3g3v2172680, Lj3g3v2185860, Lj3g3v2185870, Lj3g3v2186920, Lj3g3v2186930, Lj3g3v2187020, Lj3g3v2187030, Lj3g3v2210330, Lj3g3v2210340, Lj3g3v2210370, Lj3g3v2210380, Lj3g3v2210420, Lj3g3v2210430, Lj3g3v2236890, Lj3g3v2236900, Lj3g3v2247040, Lj3g3v2247100, Lj3g3v2247150, Lj3g3v2247160, Lj3g3v2285480,
Lj3g3v2285490, Lj3g3v2286550, Lj3g3v2296580, Lj3g3v2314150, Lj3g3v2315310, Lj3g3v2315390, Lj3g3v2315430, Lj3g3v2315500, Lj3g3v2316570, Lj3g3v2316590, Lj3g3v2316610, Lj3g3v2317830, Lj3g3v2317850, Lj3g3v2317900, Lj3g3v2317910, Lj3g3v2317920, Lj3g3v2317970, Lj3g3v2318040, Lj3g3v2318050, Lj3g3v2318140, Lj3g3v2318320, Lj3g3v2318350, Lj3g3v2320570, Lj3g3v2320620, Lj3g3v2320750,
Lj3g3v2340910, Lj3g3v2341020, Lj3g3v2341030, Lj3g3v2341040, Lj3g3v2341050, Lj3g3v2341060, Lj3g3v2341070, Lj3g3v2385360, Lj3g3v2388630, Lj3g3v2388660, Lj3g3v2388670, Lj3g3v2388680, Lj3g3v2388690, Lj3g3v2388750, Lj3g3v2401880, Lj3g3v2414270, Lj3g3v2416320, Lj3g3v2427540, Lj3g3v2441710, Lj3g3v2442110, Lj3g3v2442120, Lj3g3v2443200, Lj3g3v2443260, Lj3g3v2453350, Lj3g3v2453380,
Lj3g3v2476550, Lj3g3v2477590, Lj3g3v2477610, Lj3g3v2477710, Lj3g3v2477720, Lj3g3v2479870, Lj3g3v2481990, Lj3g3v2484060, Lj3g3v2484070, Lj3g3v2484110, Lj3g3v2515210, Lj3g3v2515290, Lj3g3v2515300, Lj3g3v2515470, Lj3g3v2517790, Lj3g3v2517930, Lj3g3v2518950, Lj3g3v2520000, Lj3g3v2542360, Lj3g3v2552390, Lj3g3v2563430, Lj3g3v2564450, Lj3g3v2575520, Lj3g3v2575550.3, Lj3g3v2575560,
Lj3g3v2575770, Lj3g3v2575780, Lj3g3v2575970, Lj3g3v2575990, Lj3g3v2576210, Lj3g3v2576260, Lj3g3v2576370, Lj3g3v2576450, Lj3g3v2576570, Lj3g3v2576610, Lj3g3v2576630, Lj3g3v2576820, Lj3g3v2576930, Lj3g3v2576940, Lj3g3v2576950, Lj3g3v2576960, Lj3g3v2577050, Lj3g3v2577060, Lj3g3v2577070, Lj3g3v2577080, Lj3g3v2577200, Lj3g3v2577210, Lj3g3v2634540, Lj3g3v2655630, Lj3g3v2658830,
Lj3g3v2661960, Lj3g3v2661980, Lj3g3v2664150, Lj3g3v2664320, Lj3g3v2664330, Lj3g3v2664340, Lj3g3v2664380, Lj3g3v2664400, Lj3g3v2691710, Lj3g3v2691740, Lj3g3v2693020, Lj3g3v2693060, Lj3g3v2693070, Lj3g3v2693140, Lj3g3v2693320, Lj3g3v2693330, Lj3g3v2693340, Lj3g3v2693350, Lj3g3v2693430, Lj3g3v2718790, Lj3g3v2722480, Lj3g3v2735070, Lj3g3v2735080, Lj3g3v2737490, Lj3g3v2737570,
Lj3g3v2737580, Lj3g3v2737590, Lj3g3v2738610, Lj3g3v2741820, Lj3g3v2742970, Lj3g3v2742990, Lj3g3v2744040, Lj3g3v2745080, Lj3g3v2767180, Lj3g3v2768220, Lj3g3v2768230, Lj3g3v2780570, Lj3g3v2781600, Lj3g3v2807880, Lj3g3v2807890, Lj3g3v2809100, Lj3g3v2809110, Lj3g3v2809370, Lj3g3v2809670, Lj3g3v2809680, Lj3g3v2809690, Lj3g3v2809730, Lj3g3v2811140, Lj3g3v2837410, Lj3g3v2848950,
Lj3g3v2850080, Lj3g3v2850090, Lj3g3v2850100, Lj3g3v2851170, Lj3g3v2851190, Lj3g3v2861380, Lj3g3v2873620, Lj3g3v2873630, Lj3g3v2886920, Lj3g3v2886950, Lj3g3v2887020, Lj3g3v2888480, Lj3g3v2888580, Lj3g3v2888650, Lj3g3v2900780, Lj3g3v2901810, Lj3g3v2904040, Lj3g3v2904060, Lj3g3v2906200, Lj3g3v2906250, Lj3g3v2908380, Lj3g3v2909730, Lj3g3v2920840, Lj3g3v2921050, Lj3g3v2926260,
Lj3g3v2928410, Lj3g3v2948590, Lj3g3v2948650, Lj3g3v2949670, Lj3g3v2970750, Lj3g3v2984980, Lj3g3v2984990, Lj3g3v2985030, Lj3g3v2985070, Lj3g3v2991320, Lj3g3v2992360, Lj3g3v2993390, Lj3g3v2995690, Lj3g3v2995820, Lj3g3v2995880, Lj3g3v2995950, Lj3g3v3006140, Lj3g3v3006150, Lj3g3v3006280, Lj3g3v3006290, Lj3g3v3016580, Lj3g3v3016620, Lj3g3v3016630, Lj3g3v3032060, Lj3g3v3033170,
Lj3g3v3033180, Lj3g3v3033190, Lj3g3v3033270, Lj3g3v3053420, Lj3g3v3056620, Lj3g3v3056690, Lj3g3v3056720, Lj3g3v3056800, Lj3g3v3056820, Lj3g3v3056860, Lj3g3v3079200, Lj3g3v3085480, Lj3g3v3085520, Lj3g3v3085720, Lj3g3v3085740, Lj3g3v3085770, Lj3g3v3085790, Lj3g3v3085810, Lj3g3v3085950, Lj3g3v3087220, Lj3g3v3097570, Lj3g3v3119750, Lj3g3v3119760, Lj3g3v3119790, Lj3g3v3154020,
Lj3g3v3154050, Lj3g3v3155150, Lj3g3v3165190, Lj3g3v3176260, Lj3g3v3199770, Lj3g3v3211090, Lj3g3v3213270, Lj3g3v3213280, Lj3g3v3235400, Lj3g3v3236500, Lj3g3v3236510, Lj3g3v3236720, Lj3g3v3236730, Lj3g3v3237890, Lj3g3v3237960.2, Lj3g3v3260400, Lj3g3v3261480, Lj3g3v3261490, Lj3g3v3302740, Lj3g3v3312860, Lj3g3v3314920, Lj3g3v3314930, Lj3g3v3315960, Lj3g3v3326010, Lj3g3v3326020,
Lj3g3v3326030, Lj3g3v3337540, Lj3g3v3337550, Lj3g3v3337560, Lj3g3v3337580, Lj3g3v3337610, Lj3g3v3337620, Lj3g3v3337630, Lj3g3v3337640, Lj3g3v3337690, Lj3g3v3337700, Lj3g3v3338600, Lj3g3v3360750, Lj3g3v3360940, Lj3g3v3360960, Lj3g3v3362000, Lj3g3v3363050, Lj3g3v3363080, Lj3g3v3363310, Lj3g3v3363510, Lj3g3v3363520, Lj3g3v3363540, Lj3g3v3374640, Lj3g3v3374650, Lj3g3v3375730,
Lj3g3v3375960, Lj3g3v3375970, Lj3g3v3386650, Lj3g3v3386670, Lj3g3v3386680, Lj3g3v3396890, Lj3g3v3406960, Lj3g3v3430220, Lj3g3v3451370, Lj3g3v3453440, Lj3g3v3463450, Lj3g3v3475640, Lj3g3v3475740, Lj3g3v3475750, Lj3g3v3475760, Lj3g3v3500030, Lj3g3v3510270, Lj3g3v3513700, Lj3g3v3513790, Lj3g3v3523850, Lj3g3v3525950, Lj3g3v3525980, Lj3g3v3527020, Lj3g3v3527090, Lj3g3v3527200,
Lj3g3v3527270, Lj3g3v3527320, Lj3g3v3527380, Lj3g3v3527540, Lj3g3v3541690, Lj3g3v3541710, Lj3g3v3557040, Lj3g3v3613600, Lj3g3v3615680, Lj3g3v3627840, Lj3g3v3627890, Lj3g3v3638950, Lj3g3v3638960, Lj3g3v3638970, Lj3g3v3639120, Lj3g3v3639200, Lj3g3v3639410, Lj3g3v3639560, Lj3g3v3639570, Lj3g3v3639650, Lj3g3v3639700, Lj3g3v3639720, Lj3g3v3639730, Lj3g3v3639740, Lj3g3v3639840,
Lj3g3v3639850, Lj3g3v3639890, Lj3g3v3651400, Lj3g3v3654520, Lj3g3v3666580, Lj3g3v3666610, Lj3g3v3678780, Lj3g3v3689950, Lj3g3v3690070, Lj3g3v3690080, Lj3g3v3690090, Lj3g3v3690100, Lj3g3v3700170, Lj3g3v3737680, Lj3g3v3737710, Lj3g3v3747730, Lj3g3v3747850, Lj3g3v3751970, Lj3g3v3752090, Lj3g3v3752100, Lj3g3v3752180, Lj3g3v3752290, Lj3g3v3752300, Lj3g3v3755430, Lj3g3v3765520,
Lj4g3v0000080, Lj4g3v0014330, Lj4g3v0015340, Lj4g3v0037560, Lj4g3v0047620, Lj4g3v0070730, Lj4g3v0070940, Lj4g3v0071050, Lj4g3v0072460, Lj4g3v0073480, Lj4g3v0073500, Lj4g3v0073510, Lj4g3v0073540, Lj4g3v0073710, Lj4g3v0095140, Lj4g3v0095170, Lj4g3v0096280, Lj4g3v0119590, Lj4g3v0119700, Lj4g3v0119880, Lj4g3v0119950, Lj4g3v0120000, Lj4g3v0120020, Lj4g3v0120030, Lj4g3v0120040,
Lj4g3v0120270, Lj4g3v0120280, Lj4g3v0120320, Lj4g3v0120380, Lj4g3v0131480, Lj4g3v0134610, Lj4g3v0135640, Lj4g3v0136690, Lj4g3v0137730, Lj4g3v0137760, Lj4g3v0147770, Lj4g3v0148810, Lj4g3v0149380, Lj4g3v0149390, Lj4g3v0149400, Lj4g3v0149430, Lj4g3v0151550, Lj4g3v0151560.2, Lj4g3v0151580, Lj4g3v0151590, Lj4g3v0151610, Lj4g3v0153740, Lj4g3v0153780, Lj4g3v0153820, Lj4g3v0153920,
Lj4g3v0163990, Lj4g3v0166090, Lj4g3v0166220, Lj4g3v0177630, Lj4g3v0177650, Lj4g3v0189920, Lj4g3v0189960, Lj4g3v0189970, Lj4g3v0214810, Lj4g3v0216620, Lj4g3v0244090, Lj4g3v0254190, Lj4g3v0281010, Lj4g3v0281020, Lj4g3v0281050, Lj4g3v0286090, Lj4g3v0286100, Lj4g3v0286200, Lj4g3v0286210, Lj4g3v0288340, Lj4g3v0298390, Lj4g3v0299440, Lj4g3v0335760, Lj4g3v0335820, Lj4g3v0335830,
Lj4g3v0336170, Lj4g3v0336230, Lj4g3v0336300, Lj4g3v0336350, Lj4g3v0336360, Lj4g3v0336400, Lj4g3v0336410, Lj4g3v0336470, Lj4g3v0336600, Lj4g3v0336650, Lj4g3v0336780, Lj4g3v0336830, Lj4g3v0336870, Lj4g3v0337980, Lj4g3v0338010, Lj4g3v0338250, Lj4g3v0338260, Lj4g3v0338410, Lj4g3v0340660, Lj4g3v0340670, Lj4g3v0340800, Lj4g3v0340850, Lj4g3v0340910, Lj4g3v0340950, Lj4g3v0341110
